Hydrogen sulfide biosynthesis in Tardibacter chloracetimidivorans

Class: Sulfur metabolism. Proteins placed by automatic annotation (unreviewed entries).

Sub-pathway: sulfite from sulfate
Step 1 of 3: sulfate adenylyltransferase (EC 2.7.7.4). Genes: cysD (BSL82_05285, A0A1L3ZZA1)
  sulfate + ATP + H(+) = adenosine 5'-phosphosulfate + diphosphate [RHEA:18133]
Step 1 of 3: sulfate adenylyltransferase (EC 2.7.7.4); adenylyl-sulfate kinase (EC 2.7.1.25). Genes: cysC (BSL82_05280, A0A1L3ZT25)
  sulfate + ATP + H(+) = adenosine 5'-phosphosulfate + diphosphate [RHEA:18133]
  adenosine 5'-phosphosulfate + ATP = 3'-phosphoadenylyl sulfate + ADP + H(+) [RHEA:24152]

Sub-pathway: hydrogen sulfide from sulfite (NADPH route)
Step 1 of 1: assimilatory sulfite reductase (NADPH) (EC 1.8.1.2). Genes: BSL82_05120 (A0A1L3ZT23), cysI (BSL82_05125, A0A1L3ZT38)
  hydrogen sulfide + 3 NADP(+) + 3 H2O = sulfite + 3 NADPH + 4 H(+) [RHEA:13801]
